Pyrimidine metabolism - Clostridium chauvoei
KEGG pathway cchv00240
Organism: Clostridium chauvoei (Prokaryotes > Bacteria > Clostridia > Clostridium)
The steps and any description are KEGG's general ones. This genome's genes are matched to them by orthology.
Class: Metabolism > Nucleotide metabolism

De novo pyrimidine biosynthesis, glutamine (+ PRPP) => UMP (module M00051, complete in this genome):
(1) L-Glutamine => Carbamoyl phosphate. 2 ATP + L-Glutamine + HCO3- + H2O <=> 2 ADP + Orthophosphate + L-Glutamate + Carbamoyl phosphate (R00575, EC 6.3.5.5). Catalysed by carbamoyl-phosphate synthase large subunit: BTM20_00320; carbamoyl-phosphate synthase small subunit: BTM20_00315.
(2) Carbamoyl phosphate => N-Carbamoyl-L-aspartate. Carbamoyl phosphate + L-Aspartate <=> Orthophosphate + N-Carbamoyl-L-aspartate (R01397, EC 2.1.3.2). Catalysed by aspartate carbamoyltransferase catalytic subunit: BTM20_09095; aspartate carbamoyltransferase regulatory subunit: BTM20_09090.
(3) N-Carbamoyl-L-aspartate <=> (S)-Dihydroorotate. (S)-Dihydroorotate + H2O <=> N-Carbamoyl-L-aspartate (R01993, EC 3.5.2.3). Catalysed by dihydroorotase: BTM20_09085.
(4) (S)-Dihydroorotate <=> Orotate. (S)-Dihydroorotate + NAD+ <=> Orotate + H+ + NADH (R01869, EC 1.3.1.14). Catalysed by dihydroorotate dehydrogenase electron transfer subunit: BTM20_09075; dihydroorotate dehydrogenase (NAD+) catalytic subunit: BTM20_09070.
(5) Orotate + 5-Phospho-alpha-D-ribose 1-diphosphate <=> Orotidine 5'-phosphate. Orotidine 5'-phosphate + Diphosphate <=> Orotate + 5-Phospho-alpha-D-ribose 1-diphosphate (R01870, EC 2.4.2.10). Catalysed by orotate phosphoribosyltransferase: BTM20_07360.
(6) Orotidine 5'-phosphate => UMP. Orotidine 5'-phosphate <=> UMP + CO2 (R00965, EC 4.1.1.23). Catalysed by orotidine-5'-phosphate decarboxylase: BTM20_09080.

Pyrimidine degradation, uracil => beta-alanine, thymine => 3-aminoisobutanoate (module M00046, partly present):
(1) Uracil <=> 5,6-Dihydrouracil. 5,6-Dihydrouracil + NAD+ <=> Uracil + NADH + H+ (R00977, EC 1.3.1.1). Catalysed by dihydropyrimidine dehydrogenase (NAD+) subunit PreT: BTM20_08295; dihydropyrimidine dehydrogenase (NAD+) subunit PreA: BTM20_08290.
(2) 5,6-Dihydrouracil <=> 3-Ureidopropionate. 5,6-Dihydrouracil + H2O <=> 3-Ureidopropionate (R02269, EC 3.5.2.2). Catalysed by dihydropyrimidinase: BTM20_08330.
(3) 3-Ureidopropionate => beta-Alanine. Reaction R00905. No gene is listed for this step.
(4) New starting compound: Thymine <=> (R)-5,6-Dihydrothymine. (R)-5,6-Dihydrothymine + NAD+ <=> Thymine + NADH + H+ (R11026, EC 1.3.1.1). Catalysed by dihydropyrimidine dehydrogenase (NAD+) subunit PreT: BTM20_08295; dihydropyrimidine dehydrogenase (NAD+) subunit PreA: BTM20_08290.
(5) (R)-5,6-Dihydrothymine <=> (R)-3-Ureidoisobutyrate. (R)-5,6-Dihydrothymine + H2O <=> (R)-3-Ureidoisobutyrate (R03055, EC 3.5.2.2). Catalysed by dihydropyrimidinase: BTM20_08330.
(6) (R)-3-Ureidoisobutyrate => (R)-3-Amino-2-methylpropanoate. Reaction R04666. No gene is listed for this step.

Pyrimidine deoxyribonucleotide biosynthesis, UDP => dTTP (module M00938, partly present):
(1) UDP => dUDP. dUDP + Thioredoxin disulfide + H2O <=> Thioredoxin + UDP (R02018, EC 1.17.4.1). Catalysed by ribonucleoside-diphosphate reductase alpha chain: BTM20_01375; ribonucleoside-diphosphate reductase beta chain: BTM20_01380.
(2) dUDP <=> dUTP. Reaction R02331. No gene is listed for this step.
(3) dUTP => dUMP. dUTP + H2O <=> dUMP + Diphosphate (R02100, EC 3.6.1.23). Catalysed by dUTP diphosphatase: BTM20_04715.
(4) dUMP => dTMP. dUMP + 5,10-Methylenetetrahydrofolate <=> Dihydrofolate + dTMP (R02101, EC 2.1.1.45). Catalysed by thymidylate synthase: BTM20_13015.
(5) dTMP => dTDP. ATP + dTMP <=> ADP + dTDP (R02094, EC 2.7.4.9). Catalysed by dTMP kinase: BTM20_00950.
(6) dTDP <=> dTTP. Reaction R02093. No gene is listed for this step.

Pyrimidine ribonucleotide biosynthesis, UMP => UDP/UTP,CDP/CTP (module M00052, partly present):
(1) UMP <=> UDP. ATP + UMP <=> ADP + UDP (R00158, EC 2.7.4.22). Catalysed by uridylate kinase: BTM20_06795.
(2) UDP <=> UTP. Reaction R00156. No gene is listed for this step.
(3) UTP => CTP. ATP + UTP + Ammonia <=> ADP + Orthophosphate + CTP (R00571, EC 6.3.4.2). Catalysed by CTP synthase: BTM20_12190. Alternatively: ATP + UTP + L-Glutamine + H2O <=> ADP + Orthophosphate + CTP + L-Glutamate (R00573, EC 6.3.4.2). Catalysed by CTP synthase: BTM20_12190.
(4) CTP <=> CDP. Reaction R00570. No gene is listed for this step.

Further reactions:
  Uracil => UMP. UMP + Diphosphate <=> Uracil + 5-Phospho-alpha-D-ribose 1-diphosphate (R00966, EC 2.4.2.9). Catalysed by uracil phosphoribosyltransferase: BTM20_12135; pyrimidine operon attenuation protein / uracil phosphoribosyltransferase: BTM20_08155.
  UMP => Uridine. UMP + H2O <=> Uridine + Orthophosphate (R00963, EC 3.1.3.5). Catalysed by 2',3'-cyclic-nucleotide 2'-phosphodiesterase / 3'-nucleotidase / 5'-nucleotidase: BTM20_09830.
  Uridine => UMP. ATP + Uridine <=> ADP + UMP (R00964, EC 2.7.1.48). Catalysed by uridine kinase: BTM20_11540, BTM20_06410.
  Uridine => UMP. UTP + Uridine <=> UDP + UMP (R00967). Catalysed by uridine kinase: BTM20_11540, BTM20_06410.
  Uridine => UMP. GTP + Uridine <=> GDP + UMP (R00968, EC 2.7.1.48). Catalysed by uridine kinase: BTM20_11540, BTM20_06410.
  Uridine => UMP. ITP + Uridine <=> IDP + UMP (R00970). Catalysed by uridine kinase: BTM20_11540, BTM20_06410.
  Uridine <=> Uracil. Uridine + Orthophosphate <=> Uracil + alpha-D-Ribose 1-phosphate (R01876, EC 2.4.2.2). Catalysed by pyrimidine-nucleoside phosphorylase: deoA (BTM20_07915).
  Uridine => UMP. dGTP + Uridine <=> dGDP + UMP (R01880). Catalysed by uridine kinase: BTM20_11540, BTM20_06410.
  Uridine => UMP. dTTP + Uridine <=> dTDP + UMP (R02097). Catalysed by uridine kinase: BTM20_11540, BTM20_06410.
  Uridine => UMP. dCTP + Uridine <=> dCDP + UMP (R02327). Catalysed by uridine kinase: BTM20_11540, BTM20_06410.
  Uridine => UMP. dUTP + Uridine <=> dUDP + UMP (R02332). Catalysed by uridine kinase: BTM20_11540, BTM20_06410.
  dUMP => dUDP. ATP + dUMP <=> ADP + dUDP (R02098, EC 2.7.4.9). Catalysed by dTMP kinase: BTM20_00950.
  dUMP => Deoxyuridine. dUMP + H2O <=> Deoxyuridine + Orthophosphate (R02102, EC 3.1.3.5). Catalysed by 2',3'-cyclic-nucleotide 2'-phosphodiesterase / 3'-nucleotidase / 5'-nucleotidase: BTM20_09830.
  Deoxyuridine => dUMP. ATP + Deoxyuridine <=> ADP + dUMP (R02099, EC 2.7.1.21). Catalysed by thymidine kinase: BTM20_12170.
  Deoxyuridine <=> Uracil. Deoxyuridine + Orthophosphate <=> Uracil + 2-Deoxy-D-ribose 1-phosphate (R02484, EC 2.4.2.2). Catalysed by pyrimidine-nucleoside phosphorylase: deoA.
  dTMP => Thymidine. dTMP + H2O <=> Thymidine + Orthophosphate (R01569, EC 3.1.3.5). Catalysed by 2',3'-cyclic-nucleotide 2'-phosphodiesterase / 3'-nucleotidase / 5'-nucleotidase: BTM20_09830.
  Thymidine => dTMP. ATP + Thymidine <=> ADP + dTMP (R01567, EC 2.7.1.21). Catalysed by thymidine kinase: BTM20_12170.
  Thymidine <=> Thymine + 2-Deoxy-D-ribose 1-phosphate. Thymidine + Orthophosphate <=> Thymine + 2-Deoxy-D-ribose 1-phosphate (R01570, EC 2.4.2.2). Catalysed by pyrimidine-nucleoside phosphorylase: deoA.
  dTTP => dTMP. dTTP + H2O <=> dTMP + Diphosphate (R11323, EC 3.6.1.-). Catalysed by nucleoside triphosphate pyrophosphatase: BTM20_11760.
  UTP => UMP. UTP + H2O <=> UMP + Diphosphate (R00662, EC 3.6.1.-). Catalysed by nucleoside triphosphate pyrophosphatase: BTM20_11760.
  UTP => dUTP. UTP + Formate <=> dUTP + CO2 + H2O (R11635, EC 1.1.98.6). Catalysed by ribonucleoside-triphosphate reductase (formate): BTM20_00610.
  CTP => CMP. CTP + H2O <=> CMP + Diphosphate (R00515, EC 3.6.1.-). Catalysed by nucleoside triphosphate pyrophosphatase: BTM20_11760.
  Cytosine => Uracil. Cytosine + H2O <=> Uracil + Ammonia (R00974, EC 3.5.4.1). Catalysed by cytosine/creatinine deaminase: BTM20_11570.
  Cytosine <=> Cytidine. Cytidine + Orthophosphate <=> Cytosine + alpha-D-Ribose 1-phosphate (R02296, EC 2.4.2.2). Catalysed by pyrimidine-nucleoside phosphorylase: deoA.
  Cytidine => CMP. ATP + Cytidine <=> ADP + CMP (R00513, EC 2.7.1.48). Catalysed by uridine kinase: BTM20_11540, BTM20_06410.
  CMP => Cytidine. CMP + H2O <=> Cytidine + Orthophosphate (R00511, EC 3.1.3.5). Catalysed by 2',3'-cyclic-nucleotide 2'-phosphodiesterase / 3'-nucleotidase / 5'-nucleotidase: BTM20_09830.
  Cytidine => CMP. UTP + Cytidine <=> UDP + CMP (R00516). Catalysed by uridine kinase: BTM20_11540, BTM20_06410.
  CMP <=> CDP. ATP + CMP <=> ADP + CDP (R00512, EC 2.7.4.25). Catalysed by CMP/dCMP kinase: BTM20_07510.
  CDP => dCDP. dCDP + Thioredoxin disulfide + H2O <=> Thioredoxin + CDP (R02024, EC 1.17.4.1). Catalysed by ribonucleoside-diphosphate reductase alpha chain: BTM20_01375; ribonucleoside-diphosphate reductase beta chain: BTM20_01380.
  dCMP => dUMP. dCMP + H2O <=> dUMP + Ammonia (R01663, EC 3.5.4.12). Catalysed by dCMP deaminase: BTM20_12130.
  dCMP => Deoxycytidine. dCMP + H2O <=> Deoxycytidine + Orthophosphate (R01664, EC 3.1.3.5). Catalysed by 2',3'-cyclic-nucleotide 2'-phosphodiesterase / 3'-nucleotidase / 5'-nucleotidase: BTM20_09830.
  dCMP <=> dCDP. ATP + dCMP <=> ADP + dCDP (R01665, EC 2.7.4.25). Catalysed by CMP/dCMP kinase: BTM20_07510.
  Deoxycytidine => Deoxyuridine. Deoxycytidine + H2O <=> Deoxyuridine + Ammonia (R02485, EC 3.5.4.5). Catalysed by cytidine deaminase: BTM20_05425.
  Cytidine => CMP. GTP + Cytidine <=> GDP + CMP (R00517, EC 2.7.1.48). Catalysed by uridine kinase: BTM20_11540, BTM20_06410.
  Cytidine => CMP. dATP + Cytidine <=> dADP + CMP (R01548). Catalysed by uridine kinase: BTM20_11540, BTM20_06410.
  Cytidine => Uridine. Cytidine + H2O <=> Uridine + Ammonia (R01878, EC 3.5.4.5). Catalysed by cytidine deaminase: BTM20_05425.
  Cytidine => CMP. dGTP + Cytidine <=> dGDP + CMP (R02091). Catalysed by uridine kinase: BTM20_11540, BTM20_06410.
  Cytidine => CMP. dCTP + Cytidine <=> dCDP + CMP (R02371). Catalysed by uridine kinase: BTM20_11540, BTM20_06410.
  Cytidine => CMP. dUTP + Cytidine <=> dUDP + CMP (R02372). Catalysed by uridine kinase: BTM20_11540, BTM20_06410.
  CTP => dCTP. CTP + Formate <=> dCTP + CO2 + H2O (R11636, EC 1.1.98.6). Catalysed by ribonucleoside-triphosphate reductase (formate): BTM20_00610.
  5-Methylcytosine => Thymine. 5-Methylcytosine + H2O <=> Thymine + Ammonia (R01411, EC 3.5.4.1). Catalysed by cytosine/creatinine deaminase: BTM20_11570.
  2',3'-Cyclic UMP => 3'-UMP. 2',3'-Cyclic UMP + H2O <=> 3'-UMP (R03538, EC 3.1.4.16). Catalysed by 2',3'-cyclic-nucleotide 2'-phosphodiesterase / 3'-nucleotidase: BTM20_06195; 2',3'-cyclic-nucleotide 2'-phosphodiesterase / 3'-nucleotidase / 5'-nucleotidase: BTM20_09830.
  3'-UMP => Uridine. 3'-UMP + H2O <=> Uridine + Orthophosphate (R01877, EC 3.1.3.6). Catalysed by 2',3'-cyclic-nucleotide 2'-phosphodiesterase / 3'-nucleotidase: BTM20_06195; 2',3'-cyclic-nucleotide 2'-phosphodiesterase / 3'-nucleotidase / 5'-nucleotidase: BTM20_09830.
  2',3'-Cyclic CMP => 3'-CMP. 2',3'-Cyclic CMP + H2O <=> 3'-CMP (R03929, EC 3.1.4.16). Catalysed by 2',3'-cyclic-nucleotide 2'-phosphodiesterase / 3'-nucleotidase: BTM20_06195; 2',3'-cyclic-nucleotide 2'-phosphodiesterase / 3'-nucleotidase / 5'-nucleotidase: BTM20_09830.
  3'-CMP => Cytidine. 3'-CMP + H2O <=> Cytidine + Orthophosphate (R02370, EC 3.1.3.6). Catalysed by 2',3'-cyclic-nucleotide 2'-phosphodiesterase / 3'-nucleotidase: BTM20_06195; 2',3'-cyclic-nucleotide 2'-phosphodiesterase / 3'-nucleotidase / 5'-nucleotidase: BTM20_09830.

Modules complete in this genome:
  De novo pyrimidine biosynthesis, glutamine (+ PRPP) => UMP (M00051)
